A KEGG organism pathway
Organism: Candidatus Methanosuratincola verstraetei (Prokaryotes > Archaea > Thermoproteota > Methanosuratincola)
Projected from a reference pathway through KEGG orthologs, so not all of it need apply to this organism.
Only part of this genome's gene assignments is listed here.

Reaction sequence 1 (genes listed for only part of it):
1) 5-Phospho-alpha-D-ribose 1-diphosphate <=> 1-(5-Phospho-D-ribosyl)-ATP. 1-(5-Phospho-D-ribosyl)-ATP + Diphosphate <=> ATP + 5-Phospho-alpha-D-ribose 1-diphosphate (R01071, EC 2.4.2.17). Catalysed by ATP phosphoribosyltransferase: hisG (ACO0C9_00515).
2) 1-(5-Phospho-D-ribosyl)-ATP => Phosphoribosyl-AMP. 1-(5-Phospho-D-ribosyl)-ATP + H2O <=> Phosphoribosyl-AMP + Diphosphate (R04035, EC 3.6.1.31). Catalysed by phosphoribosyl-AMP cyclohydrolase / phosphoribosyl-ATP pyrophosphohydrolase: hisIE (ACO0C9_00550).
3) Phosphoribosyl-AMP => 5-(5-Phospho-D-ribosylaminoformimino)-1-(5-phosphoribosyl)-imidazole-4-carboxamide. Phosphoribosyl-AMP + H2O <=> 5-(5-Phospho-D-ribosylaminoformimino)-1-(5-phosphoribosyl)-imidazole-4-carboxamide (R04037, EC 3.5.4.19). Catalysed by phosphoribosyl-AMP cyclohydrolase / phosphoribosyl-ATP pyrophosphohydrolase: hisIE.
4) 5-(5-Phospho-D-ribosylaminoformimino)-1-(5-phosphoribosyl)-imidazole-4-carboxamide <=> N-(5'-Phospho-D-1'-ribulosylformimino)-5-amino-1-(5''-phospho-D-ribosyl)-4-imidazolecarboxamide (R04640, EC 5.3.1.16). Catalysed by phosphoribosylformimino-5-aminoimidazole carboxamide ribotide isomerase: hisA (ACO0C9_00540).
5) N-(5'-Phospho-D-1'-ribulosylformimino)-5-amino-1-(5''-phospho-D-ribosyl)-4-imidazolecarboxamide => D-erythro-1-(Imidazol-4-yl)glycerol 3-phosphate. N-(5'-Phospho-D-1'-ribulosylformimino)-5-amino-1-(5''-phospho-D-ribosyl)-4-imidazolecarboxamide + L-Glutamine <=> D-erythro-1-(Imidazol-4-yl)glycerol 3-phosphate + 1-(5'-Phosphoribosyl)-5-amino-4-imidazolecarboxamide + L-Glutamate (R04558, EC 4.3.2.10). Catalysed by imidazole glycerol-phosphate synthase subunit HisF: hisF (ACO0C9_00545); imidazole glycerol-phosphate synthase subunit HisH: hisH (ACO0C9_00535).
6) D-erythro-1-(Imidazol-4-yl)glycerol 3-phosphate => 3-(Imidazol-4-yl)-2-oxopropyl phosphate. Reaction R03457.
7) 3-(Imidazol-4-yl)-2-oxopropyl phosphate <=> L-Histidinol phosphate. L-Histidinol phosphate + 2-Oxoglutarate <=> 3-(Imidazol-4-yl)-2-oxopropyl phosphate + L-Glutamate (R03243, EC 2.6.1.9). Catalysed by histidinol-phosphate aminotransferase: hisC (ACO0C9_00525).
8) L-Histidinol phosphate => L-Histidinol. Reaction R03013.
9) L-Histidinol => L-Histidinal. L-Histidinol + NAD+ <=> L-Histidinal + NADH + H+ (R03012, EC 1.1.1.23). Catalysed by histidinol dehydrogenase: hisD (ACO0C9_00520).
10) L-Histidinal => L-Histidine. L-Histidinal + H2O + NAD+ <=> L-Histidine + NADH + H+ (R01163, EC 1.1.1.23). Catalysed by histidinol dehydrogenase: hisD.

The pathway described above: Histidine metabolism - Candidatus Methanosuratincola verstraetei
KEGG pathway mvj00340
Class: Metabolism > Amino acid metabolism
